# Multi-process regulation > pyrophosphate homeostasis > proton-translocating pyrophosphatase (VHP1)

Organism: Eragrostis curvula
Source: MapMan bin assignment (PLAZA 5.0)

Genes assigned to this bin (9):
EJB05_19353, EJB05_19354, EJB05_30626, EJB05_33525, EJB05_41673, EJB05_52047, EJB05_52181, EJB05_52520, EJB05_54549

Identifier: 27.6.3
Parent bin: Multi-process regulation > pyrophosphate homeostasis
